L-kynurenine degradation in Penicillium rubens Wisconsin 54-1255

Class: Amino-acid degradation. Proteins placed by automatic annotation (unreviewed entries).

Sub-pathway: L-alanine and anthranilate from L-kynurenine
Step 1 of 1: kynureninase (EC 3.7.1.3). Genes: BNA5 (Pc22g11870, B6HR04), BNA5 (Pc22g20570, B6HR66)
  L-kynurenine + H2O = anthranilate + L-alanine + H(+) [RHEA:16813]
  3-hydroxy-L-kynurenine + H2O = 3-hydroxyanthranilate + L-alanine + H(+) [RHEA:25143]
